Organism: Candidatus Aramenus sulfurataquae. Proteins placed by automatic annotation (unreviewed entries).

Sub-pathway: cob(II)yrinate a,c-diamide from sirohydrochlorin (anaerobic route)
Step 1 of 10: sirohydrochlorin cobaltochelatase (EC 4.99.1.3). Genes: cbiX (ASUL_01600, W7KZR5)
  Co-sirohydrochlorin + 2 H(+) = sirohydrochlorin + Co(2+) [RHEA:15893]
Step 6 of 10: cobalt-precorrin-5B (C(1))-methyltransferase (EC 2.1.1.195). Genes: cbiD (ASUL_00975, W7KQ13)
  Co-precorrin-5B + S-adenosyl-L-methionine = Co-precorrin-6A + S-adenosyl-L-homocysteine [RHEA:26285]
Step 8 of 10: cobalt-precorrin-6B (C(15))-methyltransferase [decarboxylating] (EC 2.1.1.196). Genes: cbiT (ASUL_08779, W7KK42)
  Co-precorrin-6B + S-adenosyl-L-methionine = Co-precorrin-7 + S-adenosyl-L-homocysteine + CO2 [RHEA:36067]
Step 10 of 10: cobyrinate a,c-diamide synthase (glutamine-hydrolyzing) (EC 6.3.5.11). Genes: cbiA (ASUL_01625, W7KZS0)
  cob(II)yrinate + 2 L-glutamine + 2 ATP + 2 H2O = cob(II)yrinate a,c diamide + 2 L-glutamate + 2 ADP + 2 phosphate + 2 H(+) [RHEA:26289]

Sub-pathway: adenosylcobalamin from cob(II)yrinate a,c-diamide
Step 7 of 7: adenosylcobinamide-GDP ribazoletransferase (EC 2.7.8.26). Genes: cobS (ASUL_05521, W7KVX1)
  alpha-ribazole + adenosylcob(III)inamide-GDP = adenosylcob(III)alamin + GMP + H(+) [RHEA:16049]
  alpha-ribazole 5'-phosphate + adenosylcob(III)inamide-GDP = adenosylcob(III)alamin 5'-phosphate + GMP + H(+) [RHEA:23560]

Not placed at a step:
Other members. Genes: cobQ (ASUL_05516, W7KJ97), ASUL_00985 (W7KLE5), cobD (ASUL_05526, W7KXK6), ASUL_00970 (W7KZE9), ASUL_01020 (W7KZG3)

Pathway: adenosylcobalamin biosynthesis (cofactor biosynthesis) in Candidatus Aramenus sulfurataquae.
